AGORA2 Sutterella wadsworthensis ERR1204055: Beta-alanine metabolism
Organism: Sutterella wadsworthensis ERR1204055
3 reactions and 2 genes.

reaction | equation | compartment | EC | gene rule | PMID
Aminobutyraldehyde Dehydrogenase | 4-Aminobutanal + H2O + NAD+ → 4-Aminobutanoate + 2 H+ + NADH | cytosol | 1.2.1.-, 1.2.1.19, 1.2.1.3 | ERR1204055.contigs.RAST.CDS.1592 or ERR1204055.contigs.RAST.CDS.1688 | -
4-Aminobutyraldehyde:nad[c]+ oxidoreductase | 4-Aminobutanal + H2O + NADP+ ⇌ 4-Aminobutanoate + 2 H+ + NADPH | cytosol | 1.2.1.3 | ERR1204055.contigs.RAST.CDS.1688 or ERR1204055.contigs.RAST.CDS.1592 | -
Beta-Aminopropion Aldehyde:NAD+ Oxidoreductase | beta-Aminopropion aldehyde + H2O + NAD+ → beta-alanine + 2 H+ + NADH | cytosol | - | ERR1204055.contigs.RAST.CDS.1592 or ERR1204055.contigs.RAST.CDS.1688 | -

Genes: ERR1204055.contigs.RAST.CDS.1592, ERR1204055.contigs.RAST.CDS.1688